CDP-diacylglycerol biosynthesis in Anoxybacteroides amylolyticum

Class: Phospholipid metabolism. Proteins placed by automatic annotation (unreviewed entries).

Sub-pathway: CDP-diacylglycerol from sn-glycerol 3-phosphate
Step 3 of 3: phosphatidate cytidylyltransferase (EC 2.7.7.41). Genes: GFC30_1548 (A0A161HUF5)
  a 1,2-diacyl-sn-glycero-3-phosphate + CTP + H(+) = a CDP-1,2-diacyl-sn-glycerol + diphosphate [RHEA:16229]
